Protoporphyrin-IX biosynthesis in Puccinia striiformis

Class: Porphyrin-containing compound metabolism. Proteins placed by automatic annotation (unreviewed entries).

Sub-pathway: 5-aminolevulinate from glycine
Step 1 of 1: 5-aminolevulinate synthase (EC 2.3.1.37). Genes: PSTT_09422 (A0A2S4V8L6), PSHT_09456 (A0A2S4VGS3)
  succinyl-CoA + glycine + H(+) = 5-aminolevulinate + CO2 + CoA [RHEA:12921]

Sub-pathway: coproporphyrinogen-III from 5-aminolevulinate
Step 1 of 4: porphobilinogen synthase (EC 4.2.1.24). Genes: PSHT_09391 (A0A2S4VHJ3), PSTT_03573 (A0A2S4VVU0), PSHT_07027 (A0A2S4W1Y5), PSTT_00294 (A0A2S4W7P2)
  2 5-aminolevulinate = porphobilinogen + 2 H2O + H(+) [RHEA:24064]
Step 2 of 4: hydroxymethylbilane synthase (EC 2.5.1.61). Genes: PSHT_10923 (A0A2S4V6N0), PSTT_06597 (A0A2S4VJT5)
  4 porphobilinogen + H2O = hydroxymethylbilane + 4 NH4(+) [RHEA:13185]
Step 4 of 4: uroporphyrinogen decarboxylase (EC 4.1.1.37). Genes: PSTT_07179 (A0A2S4VH53), PSHT_01790 (A0A2S4WJT6)
  uroporphyrinogen III + 4 H(+) = coproporphyrinogen III + 4 CO2 [RHEA:19865]
  uroporphyrinogen I + 4 H(+) = coproporphyrinogen I + 4 CO2 [RHEA:31239]

Sub-pathway: protoporphyrin-IX from protoporphyrinogen-IX
Step 1 of 1: protoporphyrinogen oxidase (EC 1.3.3.4). Genes: PSHT_13028 (A0A2S4UT74)
  protoporphyrinogen IX + 3 O2 = protoporphyrin IX + 3 H2O2 [RHEA:25576]

Not placed at a step:
Other members. Genes: PSHT_15386 (A0A2S4UFG2), PSTT_14963 (A0A2S4UJT1), PSHT_11362 (A0A2S4V3L2), PSTT_03905 (A0A2S4VUL0), PSTT_03668 (A0A2S4VVF4)
